L-tryptophan biosynthesis in Streptomyces stelliscabiei

Class: Amino-acid biosynthesis. Proteins placed by automatic annotation (unreviewed entries).

Sub-pathway: L-tryptophan from chorismate
Step 1 of 5: anthranilate synthase (EC 4.1.3.27). Genes: trpE (H4687_002495, A0A8I0NYW1)
  chorismate + L-glutamine = anthranilate + pyruvate + L-glutamate + H(+) [RHEA:21732]
Step 2 of 5: anthranilate phosphoribosyltransferase (EC 2.4.2.18). Genes: trpD (H4687_002598, A0A8I0P383)
  N-(5-phospho-beta-D-ribosyl)anthranilate + diphosphate = 5-phospho-alpha-D-ribose 1-diphosphate + anthranilate [RHEA:11768]
Step 3 of 5: phosphoribosylanthranilate isomerase (EC 5.3.1.24). Genes: trpF (H4687_001294, A0A8I0NZ26)
  N-(5-phospho-beta-D-ribosyl)anthranilate = 1-(2-carboxyphenylamino)-1-deoxy-D-ribulose 5-phosphate [RHEA:21540]
Step 3 of 5: phosphoribosylanthranilate isomerase (EC 5.3.1.24); 1-(5-phosphoribosyl)-5-[(5-phosphoribosylamino)methylideneamino]imidazole-4-carboxamide isomerase (EC 5.3.1.16). Genes: priA (H4687_002500, A0A8I0P520)
  N-(5-phospho-beta-D-ribosyl)anthranilate = 1-(2-carboxyphenylamino)-1-deoxy-D-ribulose 5-phosphate [RHEA:21540]
  1-(5-phospho-beta-D-ribosyl)-5-[(5-phospho-beta-D-ribosylamino)methylideneamino]imidazole-4-carboxamide = 5-[(5-phospho-1-deoxy-D-ribulos-1-ylimino)methylamino]-1-(5-phospho-beta-D-ribosyl)imidazole-4-carboxamide [RHEA:15469]
Step 4 of 5: indole-3-glycerol-phosphate synthase (EC 4.1.1.48). Genes: trpC (H4687_002491, A0A8I0TQD5)
  1-(2-carboxyphenylamino)-1-deoxy-D-ribulose 5-phosphate + H(+) = (1S,2R)-1-C-(indol-3-yl)glycerol 3-phosphate + CO2 + H2O [RHEA:23476]
Step 5 of 5: tryptophan synthase (EC 4.2.1.20). Genes: trpA (H4687_002489, A0A8I0TP22), trpB (H4687_002490, A0A8I0TQY0)
  (1S,2R)-1-C-(indol-3-yl)glycerol 3-phosphate + L-serine = D-glyceraldehyde 3-phosphate + L-tryptophan + H2O [RHEA:10532]
